Chorismate biosynthesis in Ruegeria atlantica

Class: Metabolic intermediate biosynthesis. Proteins placed by automatic annotation (unreviewed entries).

Sub-pathway: chorismate from D-erythrose 4-phosphate and phosphoenolpyruvate
Step 2 of 7: 3-dehydroquinate synthase (EC 4.2.3.4). Genes: aroB (RUM4293_02655, A0A0P1EP65)
  7-phospho-2-dehydro-3-deoxy-D-arabino-heptonate = 3-dehydroquinate + phosphate [RHEA:21968]
Step 4 of 7: shikimate dehydrogenase (NADP(+)) (EC 1.1.1.25). Genes: aroE (RUM4293_04151, A0A0P1E8W8)
  shikimate + NADP(+) = 3-dehydroshikimate + NADPH + H(+) [RHEA:17737]
Step 5 of 7: shikimate kinase (EC 2.7.1.71). Genes: aroK (RUM4293_02656, A0A0P1E556)
  shikimate + ATP = 3-phosphoshikimate + ADP + H(+) [RHEA:13121]
Step 6 of 7: 3-phosphoshikimate 1-carboxyvinyltransferase (EC 2.5.1.19). Genes: aroA (RUM4293_02018, A0A0P1EKB0)
  3-phosphoshikimate + phosphoenolpyruvate = 5-O-(1-carboxyvinyl)-3-phosphoshikimate + phosphate [RHEA:21256]
Step 7 of 7: chorismate synthase (EC 4.2.3.5). Genes: aroC (RUM4293_01539, A0A0P1E3C3)
  5-O-(1-carboxyvinyl)-3-phosphoshikimate = chorismate + phosphate [RHEA:21020]
